A KEGG organism pathway
Organism: Flavobacterium columnare (Prokaryotes > Bacteria > Bacteroidota > Flavobacterium)
Genes are placed on KEGG's reference pathway by orthology. The organism may not use every step.

Genes
- rpoB (FCOL_10405): DNA-directed RNA polymerase subunit beta [K03043; EC 2.7.7.6]
- FCOL_10400: DNA-directed RNA polymerase subunit beta' [K03046; EC 2.7.7.6]
- FCOL_10950: DNA-directed RNA polymerase subunit alpha [K03040; EC 2.7.7.6]

This pathway is RNA polymerase - Flavobacterium columnare.
KEGG pathway fco03020
Class: Genetic Information Processing > Transcription
